O-Antigen repeat unit biosynthesis - Ferrimonas lipolytica
KEGG pathway fes00542
Organism: Ferrimonas lipolytica (Prokaryotes > Bacteria > other Gammaproteobacteria > Ferrimonas)
Projected from a reference pathway through KEGG orthologs, so not all of it need apply to this organism.
Class: Metabolism > Glycan biosynthesis and metabolism

Genes
- wecA (HER31_10725): UDP-N-acetylglucosamine--undecaprenyl-phosphate N-acetylglucosaminephosphotransferase [K02851; EC 2.7.8.33, 2.7.8.35]
